CMP-3-deoxy-D-manno-octulosonate biosynthesis in Luteimonas yindakuii

Class: Nucleotide-sugar biosynthesis. Proteins placed by automatic annotation (unreviewed entries).

Sub-pathway: CMP-3-deoxy-D-manno-octulosonate from 3-deoxy-D-manno-octulosonate and CTP
Step 1 of 1: 3-deoxy-manno-octulosonate cytidylyltransferase (EC 2.7.7.38). Genes: kdsB (E4582_01990, A0A4Z1RND5)
  3-deoxy-alpha-D-manno-oct-2-ulosonate + CTP = CMP-3-deoxy-beta-D-manno-octulosonate + diphosphate [RHEA:23448]
